Type IV secretion system in Methanosarcina acetivorans C2A

Genome GCF_000007345.1 (Euryarchaeota); 1 of 18 orthologous groups present.

- VirB11, Type IV secretion system ATPase VirB11/Archaellum biosynthesis ATPase ArlI/FlaI (COG0630): MA_RS01255 (WP_011020292.1, 558 aa), MA_RS06740 (WP_226990782.1, 944 aa), MA_RS15985 (WP_011022995.1, 617 aa), MA_RS16115 (WP_011023021.1, 611 aa), MA_RS16200 (WP_011023035.1, 620 aa), MA_RS20740 (WP_226990674.1, 811 aa)
Not found in this genome: VirB1 (COG6031), VirB2 (COG3838), VirB3 (COG3702), VirB4 (COG3451), VirB5 (COG6032), VirB6 (COG3704), VirB7 (COG6033), VirB8 (COG3736), VirB9 (COG3504), VirB10 (COG2948), VirD2 (COG3843), VirD4 (COG3505), VirJ (COG3946), TraF (COG4959), TrbD (COG5268), TrbF (COG3701), TrbL (COG3846)
